Organism: Rhabdornis inornatus. Proteins placed by automatic annotation (unreviewed entries).

Member: deoxyhypusine monooxygenase (EC 1.14.99.29). Genes: Dohh (RHAINO_R03375, A0A7K9LRV1)
  [eIF5A protein]-deoxyhypusine + AH2 + O2 = [eIF5A protein]-hypusine + A + H2O [RHEA:14101]

Pathway: eIF5A hypusination (protein modification) in Rhabdornis inornatus.
